One subsystem of AGORA2 Bacillus cereus Rock1 3, a genome-scale metabolic model of Bacillus cereus Rock1 3, version 2.01: 19 reactions and 51 genes.

- alpha-Amino acid + H2O + NADP+ <-> 2-Oxocarboxylate + NADPH + Ammonium in the cytosol. alpha-amino acid:NADP+ oxidoreductase (deaminating), encoded by BCERE0017_RS19785 or I0K03_RS20340 [WP_000171363.1].
- H2O + L-2-Amino acid + NAD+ <-> 2-Oxocarboxylate + NADH + Ammonium in the cytosol. L-amino-aicd:NAD+ oxidoreductase (deaminating), encoded by BCERE0017_RS19785 or I0K03_RS20340 [WP_000171363.1].
- 2-Oxocarboxylate + H+ <-> Aldehyde + CO2 in the cytosol. 2-Oxo-acid carboxy-lyase, encoded by BCERE0017_RS11245.
- Primary alcohol + NAD+ <-> Aldehyde + H+ + NADH in the cytosol. primary_alcohol:NAD+ oxidoreductase, encoded by WP_001215023.1 or WP_000645250.1 or BCERE0017_RS10255 or WP_001158490.1 or BCERE0017_RS20540 or WP_000643939.1 or BCERE0017_RS12320.
- D-Amino acid + H+ + Pyruvate <-> 2-Oxocarboxylate + D-alanine in the cytosol. D-Amino acid:pyruvate aminotransferase, encoded by WP_002040014.1 or WP_000648382.1.
- ADP + beta-L-Aldose 1-phosphate <-> ADP-aldose + phosphate in the cytosol. ADP:alpha-D-aldose-1-phosphate adenylyltransferase, encoded by WP_000213327.1.
- Amide + H2O <-> R total + Ammonium in the cytosol. Amide hydrolase, encoded by (BCERE0017_RS02050 or BCERE0017_RS10500 or WP_001067632.1 or WP_000811521.1) or (WP_000346270.1 or BCERE0017_RS13190 or WP_000768724.1 or BCERE0017_RS14275 or WP_000846445.1 or BCERE0017_RS15590).
- 2,3-bisphosphonato-D-glycerate(5-) + ATP + H+ <-> ADP + Cyclic 2,3-bisphospho-D-glycerate + phosphate in the cytosol. cyclic 2,3-diphosphoglycerate synthase, encoded by BCERE0017_RS00670 or WP_000488383.1.
- 2-Deoxyribonucleoside triphosphate + H2O + Oxidized thioredoxin <-> Ribonucleoside triphosphate + Reduced thioredoxin in the cytosol. 2-Deoxyribonucleoside triphosphate:oxydized-thioredoxin 2-oxidoreductase, encoded by WP_000941742.1.
- L-arginine + Glyceraldehyde 3-phosphate <-> H+ + L-N2-(2-Carboxyethyl)arginine + phosphate in the cytosol. D-Glyceraldehyde 3-phosphate phosphatase, encoded by BCERE0017_RS25355 or WP_000411270.1 or BCERE0017_RS24730 or WP_000413250.1 or BCERE0017_RS25200.
- CO2 + H2O <-> H+ + Bicarbonate in the cytosol. Carboxylic Acid Dissociation (EC 4.2.1.1), encoded by BCERE0017_RS14575 or BCERE0017_RS26995 or WP_000926486.1 or BCERE0017_RS22685 or WP_000838170.1 or WP_000677290.1 or BCERE0017_RS24495.
- Peptidylproline-(Omega=0) <-> Peptidylproline-(Omega=180) in the cytosol. Peptidylproline Cis-Trans-Isomerase (EC 5.2.1.8), encoded by prsA [WP_000710079.1] or WP_000727480.1 or prsA [WP_001214219.1].
- 2-Hydroxymethylnaphthalene + NAD+ <-> 2-Naphthaldehyde + H+ + NADH in the cytosol. alcohol:NAD+ oxidoreductase, encoded by BCERE0017_RS20540 or WP_001158490.1 or BCERE0017_RS10255 or WP_001215023.1 or WP_000645250.1 or BCERE0017_RS12320 or WP_000643939.1.
- 1-Hydroxymethylnaphthalene + NAD+ <-> 1-Naphthaldehyde + H+ + NADH in the cytosol. alcohol:NAD+ oxidoreductase, encoded by WP_000645250.1 or WP_001215023.1 or BCERE0017_RS10255 or WP_001158490.1 or BCERE0017_RS20540 or WP_000643939.1 or BCERE0017_RS12320.
- [Acetyl-CoA carboxylase] phosphate + H2O <-> [Acetyl-CoA carboxylase] + H+ + phosphate in the cytosol. [Acetyl-CoA carboxylase] phosphate phosphohydrolase, encoded by WP_000437654.1 or WP_000832366.1.
- Hydrogen peroxide + methanol -> formaldehyde + 2 H2O in the cytosol. Peroxidase (Multiple Substrates) (EC 1.11.1.21, 1.11.1.6, 1.11.1.7), encoded by BCERE0017_RS24015 or BCERE0017_RS05100 or WP_001003627.1 or WP_001069169.1 or WP_001069196.1 or BCERE0017_RS14405.
- Secondary alcohol + NAD+ <-> H+ + Ketone + NADH in the cytosol. Secondary_alcohol:NAD+ oxidoreductase, encoded by BCERE0017_RS12320 or WP_000643939.1 or BCERE0017_RS10255 or WP_001158490.1 or BCERE0017_RS20540 or WP_001215023.1 or WP_000645250.1.
- D-tagatofuranose 6-phosphate(2-) + CTP <-> D-tagatofuranose 1,6-bisphosphate(4-) + CDP + H+ in the cytosol. CTP:D-Tagatose 6-Phosphate 1-Phosphotransferase, encoded by I0K03_RS00105 [WP_000148219.1] or BCERE0017_RS00045 or BCERE0017_RS00050.
- D-tagatofuranose 6-phosphate(2-) + ITP(3-) <-> D-tagatofuranose 1,6-bisphosphate(4-) + H+ + IDP(3-) in the cytosol. ITP:D-Tagatose 6-Phosphate 1-Phosphotransferase, encoded by BCERE0017_RS00045 or BCERE0017_RS00050 or I0K03_RS00105 [WP_000148219.1].

Subsystem: Miscellaneous